Pyridoxal 5'-phosphate salvage in Trichoderma virens Gv29-8

Class: Cofactor metabolism. Proteins placed by automatic annotation (unreviewed entries).

Other members. Genes: TRIVIDRAFT_93145 (G9MW43)
